Pathway: alpha-Linolenic acid metabolism - Phycicoccus endophyticus
KEGG pathway pei00592
Organism: Phycicoccus endophyticus (Prokaryotes > Bacteria > Actinomycetota > Phycicoccus)
Projected from a reference pathway through KEGG orthologs, so not all of it need apply to this organism.
Class: Metabolism > Lipid metabolism

## Reactions
  3-Oxo-OPC8-CoA => OPC6-CoA. OPC6-CoA + Acetyl-CoA <=> CoA + 3-Oxo-OPC8-CoA (R07891, EC 2.3.1.16). Catalysed by acetyl-CoA acyltransferase: H9L10_06585.
  3-Oxo-OPC6-CoA => OPC4-CoA. OPC4-CoA + Acetyl-CoA <=> CoA + 3-Oxo-OPC6-CoA (R07895, EC 2.3.1.16). Catalysed by acetyl-CoA acyltransferase: H9L10_06585.
  3-Oxo-OPC4-CoA => (+)-7-Isojasmonic acid CoA. (+)-7-Isojasmonic acid CoA + Acetyl-CoA <=> CoA + 3-Oxo-OPC4-CoA (R07899, EC 2.3.1.16). Catalysed by acetyl-CoA acyltransferase: H9L10_06585.
